One subsystem of Path2Models BMID000000141089, a genome-scale metabolic model of Pyrobaculum neutrophilum (strain DSM 2338 / JCM 9278 / V24Sta): 7 reactions and 18 genes.
The model assigns no subsystems; reactions are grouped by the KEGG pathway of their KEGG reaction, so a group may be only a fragment of its pathway. Arrows are two-way because the pipeline did not curate directions.

1. acetyl-CoA:acetoacetyl-CoA C-acetyltransferase (thioester-hydrolysing, carboxymethyl-forming), EC 2.3.3.10, 4.1.3.5
   H(+) + CoA + (3S)-3-hydroxy-3-methylglutaryl-CoA(5-) ⇌ acetoacetyl-CoA(4-) + H2O + acetyl-CoA(4-)  (intracellular)
   Genes: TNEU_RS06835

2. Acetyl-CoA:acetyl-CoA C-acetyltransferase, EC 2.3.1.16, 2.3.1.9
   CoA + acetoacetyl-CoA(4-) ⇌ 2 acetyl-CoA(4-)  (intracellular)
   Genes: TNEU_RS01245 or TNEU_RS06845

3. 2-methylpropanoyl-CoA:(acceptor) 2,3-oxidoreductase, EC 1.3.8.1, 1.3.8.7, 1.3.99.-, 1.3.99.12
   AH2 + methacrylyl-CoA ⇌ isobutyryl-CoA + an oxidized electron acceptor  (intracellular)
   Genes: TNEU_RS06385

4. (S)-2-methylbutanoyl-CoA:acceptor 2,3-oxidoreductase, EC 1.3.8.1, 1.3.8.7, 1.3.99.12, 1.3.99.2, 1.3.99.3
   AH2 + 2-methylbut-2-enoyl-CoA ⇌ 2-methylbutanoyl-CoA + an oxidized electron acceptor  (intracellular)
   Genes: TNEU_RS06385

5. 3-methylbutanoyl-CoA:(acceptor) 2,3-oxidoreductase, EC 1.3.8.4, 1.3.8.7, 1.3.99.10, 1.3.99.3
   H(+) + isovaleryl-CoA + FAD ⇌ H(+) + FADH2 + 3-methylbut-2-enoyl-CoA  (intracellular)
   Genes: TNEU_RS06385

6. 3-Hydroxy-2-methylpropanoate:NAD+ oxidoreductase, EC 1.1.1.31, 1.1.1.35
   3-hydroxy-2-isobutyrate + NAD(+) ⇌ H(+) + NADH(2-) + (S)-methylmalonate semialdehyde  (intracellular)
   Genes: TNEU_RS01050

7. enzyme N6-(dihydrolipoyl)lysine:NAD+ oxidoreductase, EC 1.8.1.4
   H(+) + NADH(2-) + Enzyme N6-(lipoyl)lysine ⇌ dihydrolipoylprotein + NAD(+)  (intracellular)
   Genes: TNEU_RS00655 or TNEU_RS00660 or TNEU_RS00880 or TNEU_RS00885 or TNEU_RS00890 or TNEU_RS00895 or porB or TNEU_RS07705 or TNEU_RS07710 or TNEU_RS07715 or TNEU_RS09075 or TNEU_RS09080 or TNEU_RS09085

Genes: TNEU_RS01245, TNEU_RS06845, TNEU_RS06835, TNEU_RS01050, TNEU_RS06385, TNEU_RS00655, TNEU_RS00660, TNEU_RS00880, TNEU_RS00885, TNEU_RS00890, TNEU_RS00895, porB, TNEU_RS07705, TNEU_RS07710, TNEU_RS07715, TNEU_RS09075, TNEU_RS09080, TNEU_RS09085

Subsystem: Valine, leucine and isoleucine degradation